A KEGG organism pathway
Organism: Candidatus Methanogranum gryphiswaldense (Prokaryotes > Archaea > Thermoplasmatota > Methanogranum)
Derived from the reference map by orthology, which does not show that the pathway is active here.

Reaction sequence 1
(1) Pyruvate => (S)-2-Acetolactate. (S)-2-Acetolactate + CO2 <=> 2 Pyruvate (R00226, EC 2.2.1.6). Catalysed by acetolactate synthase I/II/III large subunit: ilvB (KRP56_07305), ilvB (KRP56_07310); acetolactate synthase I/III small subunit: KRP56_00645.
(2) (S)-2-Acetolactate <=> 3-Hydroxy-3-methyl-2-oxobutanoic acid (R05071, EC 1.1.1.86). Catalysed by ketol-acid reductoisomerase: ilvC (KRP56_07315).
(3) 3-Hydroxy-3-methyl-2-oxobutanoic acid <=> (R)-2,3-Dihydroxy-3-methylbutanoate. (R)-2,3-Dihydroxy-3-methylbutanoate + NADP+ <=> 3-Hydroxy-3-methyl-2-oxobutanoic acid + NADPH + H+ (R04440, EC 1.1.1.86). Catalysed by ketol-acid reductoisomerase: ilvC.
* Alternative to steps 2-3: (S)-2-Acetolactate => (R)-2,3-Dihydroxy-3-methylbutanoate. (R)-2,3-Dihydroxy-3-methylbutanoate + NADP+ <=> (S)-2-Acetolactate + NADPH + H+ (R04439, EC 1.1.1.86). Catalysed by ketol-acid reductoisomerase: ilvC.
(4) (R)-2,3-Dihydroxy-3-methylbutanoate => 3-Methyl-2-oxobutanoic acid. (R)-2,3-Dihydroxy-3-methylbutanoate <=> 3-Methyl-2-oxobutanoic acid + H2O (R04441, EC 4.2.1.9). Catalysed by dihydroxy-acid dehydratase: ilvD (KRP56_01745).
(5) 3-Methyl-2-oxobutanoic acid => L-Valine. L-Valine + 2-Oxoglutarate <=> 3-Methyl-2-oxobutanoic acid + L-Glutamate (R01214, EC 2.6.1.42). Catalysed by branched-chain amino acid aminotransferase: KRP56_00650.
(6) New starting compound: 2-Oxobutanoate => (S)-2-Aceto-2-hydroxybutanoate. Pyruvate + 2-Oxobutanoate <=> (S)-2-Aceto-2-hydroxybutanoate + CO2 (R08648, EC 2.2.1.6). Catalysed by acetolactate synthase I/II/III large subunit: ilvB; acetolactate synthase I/III small subunit: KRP56_00645.
(7) (S)-2-Aceto-2-hydroxybutanoate <=> (R)-3-Hydroxy-3-methyl-2-oxopentanoate (R05069, EC 1.1.1.86). Catalysed by ketol-acid reductoisomerase: ilvC.
(8) (R)-3-Hydroxy-3-methyl-2-oxopentanoate <=> (R)-2,3-Dihydroxy-3-methylpentanoate. (R)-2,3-Dihydroxy-3-methylpentanoate + NADP+ <=> (R)-3-Hydroxy-3-methyl-2-oxopentanoate + NADPH + H+ (R05068, EC 1.1.1.86). Catalysed by ketol-acid reductoisomerase: ilvC.
(9) (R)-2,3-Dihydroxy-3-methylpentanoate => (S)-3-Methyl-2-oxopentanoic acid. (R)-2,3-Dihydroxy-3-methylpentanoate <=> (S)-3-Methyl-2-oxopentanoic acid + H2O (R05070, EC 4.2.1.9). Catalysed by dihydroxy-acid dehydratase: ilvD.
(10) (S)-3-Methyl-2-oxopentanoic acid => L-Isoleucine. L-Isoleucine + 2-Oxoglutarate <=> (S)-3-Methyl-2-oxopentanoic acid + L-Glutamate (R02199, EC 2.6.1.42). Catalysed by branched-chain amino acid aminotransferase: KRP56_00650.

Reaction sequence 2
(1) 3-Methyl-2-oxobutanoic acid + Acetyl-CoA => alpha-Isopropylmalate. alpha-Isopropylmalate + CoA <=> Acetyl-CoA + 3-Methyl-2-oxobutanoic acid + H2O (R01213, EC 2.3.3.13). Catalysed by 2-isopropylmalate synthase: KRP56_05145, cimA (KRP56_06505).
(2) alpha-Isopropylmalate <=> (2R,3S)-3-Isopropylmalate. alpha-Isopropylmalate <=> 2-Isopropylmaleate + H2O (R03968, EC 4.2.1.33). Catalysed by 3-isopropylmalate/(R)-2-methylmalate dehydratase large subunit: KRP56_05140. Then: (2R,3S)-3-Isopropylmalate <=> 2-Isopropylmaleate + H2O (R04001, EC 4.2.1.33). Catalysed by 3-isopropylmalate/(R)-2-methylmalate dehydratase large subunit: KRP56_05140.
(3) (2R,3S)-3-Isopropylmalate => 4-Methyl-2-oxopentanoate. (2R,3S)-3-Isopropylmalate + NAD+ <=> (2S)-2-Isopropyl-3-oxosuccinate + NADH + H+ (R04426, EC 1.1.1.85). Catalysed by 3-isopropylmalate dehydrogenase: KRP56_05130. Then: 4-Methyl-2-oxopentanoate + CO2 <=> (2S)-2-Isopropyl-3-oxosuccinate (R01652). Non-enzymatic.

Further reactions
* (R)-2-Methylmalate => 2-Methylmaleate. (R)-2-Methylmalate <=> 2-Methylmaleate + H2O (R03896, EC 4.2.1.35). Catalysed by 3-isopropylmalate/(R)-2-methylmalate dehydratase large subunit: KRP56_05140.
* 2-Methylmaleate => D-erythro-3-Methylmalate. 2-Methylmaleate + H2O <=> D-erythro-3-Methylmalate (R03898, EC 4.2.1.35). Catalysed by 3-isopropylmalate/(R)-2-methylmalate dehydratase large subunit: KRP56_05140.
* D-erythro-3-Methylmalate => 2-Oxobutanoate. 2-Oxobutanoate + CO2 + NADH + H+ <=> D-erythro-3-Methylmalate + NAD+ (R00994, EC 1.1.1.85). Catalysed by 3-isopropylmalate dehydrogenase: KRP56_05130.
* L-Leucine <=> 4-Methyl-2-oxopentanoate. L-Leucine + 2-Oxoglutarate <=> 4-Methyl-2-oxopentanoate + L-Glutamate (R01090, EC 2.6.1.42). Catalysed by branched-chain amino acid aminotransferase: KRP56_00650.

Other genes on the map
* KRP56_03290: aminotransferase class I/II-fold pyridoxal phosphate-dependent enzyme [K28204; EC 2.6.1.-]

The pathway described above: Valine, leucine and isoleucine biosynthesis - Candidatus Methanogranum gryphiswaldense
KEGG pathway meuz00290
Class: Metabolism > Amino acid metabolism

Modules complete in this genome
* Valine/isoleucine biosynthesis, pyruvate => valine / 2-oxobutanoate => isoleucine (M00019)
